Organism: Nocardia puris. Proteins placed by automatic annotation (unreviewed entries).

Sub-pathway: (S)-allantoin from urate
Step 1 of 3: factor independent urate hydroxylase (EC 1.7.3.3). Genes: DFR74_10543 (A0A366DKS6), DFR74_101515 (A0A366E2A3)
  urate + O2 + H2O = 5-hydroxyisourate + H2O2 [RHEA:21368]

Pathway: urate degradation (purine metabolism) in Nocardia puris.
